AMP biosynthesis via salvage pathway in Cupriavidus pauculus

Class: Purine metabolism. Proteins placed by automatic annotation (unreviewed entries).

Sub-pathway: AMP from ADP
Step 1 of 1: adenylate kinase (EC 2.7.4.3). Genes: adk (CYJ10_30690, A0A2N5C3E4), adk (CYJ10_03775, A0A2N5CJL9), adk (EHF44_02770, A0A3G8GWG1), adk (FOB72_11855, A0A5P2H5P5)
  AMP + ATP = 2 ADP [RHEA:12973]

Sub-pathway: AMP from adenine
Step 1 of 1: adenine phosphoribosyltransferase (EC 2.4.2.7). Genes: apt (CYJ10_02685, A0A2N5CJ11), apt (EHF44_03820, A0A3G8GWP2), apt (FOB72_12935, A0A5P2H4A8)
  AMP + diphosphate = 5-phospho-alpha-D-ribose 1-diphosphate + adenine [RHEA:16609]
